Tricarboxylic acid cycle in Brevibacterium rongguiense

Class: Carbohydrate metabolism. Proteins placed by automatic annotation (unreviewed entries).

Sub-pathway: succinyl-CoA from 2-oxoglutarate (dehydrogenase route)
Step 1 of 1: dihydrolipoyllysine-residue succinyltransferase (EC 2.3.1.61); oxoglutarate dehydrogenase (succinyl-transferring) (EC 1.2.4.2). Genes: GSY69_05430 (A0A6N9H773)
  N(6)-[(R)-dihydrolipoyl]-L-lysyl-[protein] + succinyl-CoA = N(6)-[(R)-S(8)-succinyldihydrolipoyl]-L-lysyl-[protein] + CoA [RHEA:15213]
  N(6)-[(R)-lipoyl]-L-lysyl-[protein] + 2-oxoglutarate + H(+) = N(6)-[(R)-S(8)-succinyldihydrolipoyl]-L-lysyl-[protein] + CO2 [RHEA:12188]

Sub-pathway: succinate from succinyl-CoA (ligase route)
Step 1 of 1: succinate--CoA ligase (ADP-forming) (EC 6.2.1.5); succinate--CoA ligase (GDP-forming) (EC 6.2.1.4). Genes: sucD (GSY69_00010, A0A6N9H392), sucC (GSY69_00015, A0A6N9H449)
  succinate + ATP + CoA = succinyl-CoA + ADP + phosphate [RHEA:17661]
  GTP + succinate + CoA = succinyl-CoA + GDP + phosphate [RHEA:22120]

Sub-pathway: fumarate from succinate (eukaryal route)
Step 1 of 1: succinate dehydrogenase (EC 1.3.5.1). Genes: GSY69_00060 (A0A6N9H3A3)
  a quinone + succinate = fumarate + a quinol [RHEA:40523]

Sub-pathway: (S)-malate from fumarate
Step 1 of 1: fumarate hydratase (EC 4.2.1.2). Genes: fumC (GSY69_06620, A0A6N9H6Z3)
  (S)-malate = fumarate + H2O [RHEA:12460]

Sub-pathway: oxaloacetate from (S)-malate (quinone route)
Step 1 of 1: malate dehydrogenase (quinone) (EC 1.1.5.4). Genes: mqo (GSY69_07765, A0A6N9H7I1)
  (S)-malate + a quinone = a quinol + oxaloacetate [RHEA:46012]

Sub-pathway: isocitrate from oxaloacetate
Step 1 of 2: citrate synthase (unknown stereospecificity) (EC 2.3.3.16); citrate (Si)-synthase (EC 2.3.3.1). Genes: GSY69_08090 (A0A6N9H754), GSY69_12745 (A0A6N9H9Y9)
  oxaloacetate + acetyl-CoA + H2O = citrate + CoA + H(+) [RHEA:16845]
Step 2 of 2: aconitate hydratase (EC 4.2.1.3). Genes: acnA (GSY69_12375, A0A6N9H9P0)
  citrate = D-threo-isocitrate [RHEA:10336]
